Organism: Zea mays
Source: MapMan bin assignment (MapMan store resource 537)

Genes assigned to this bin (1):
- LOC103652539 (THO complex subunit 2)

MapMan bin: RNA processing > RNA export > TREX/THO ribonucleoparticle (RNP) trafficking complex > THO subcomplex > component THOC2/Tho2
Identifier: 16.3.2.1.2
Parent bin: RNA processing > RNA export > TREX/THO ribonucleoparticle (RNP) trafficking complex > THO subcomplex
